Methionine biosynthesis in Haloglomus halophilum ZY41

Genome GCF_024298885.1 (Euryarchaeota); 5 of 10 orthologous groups present.

- ThrA, Homoserine dehydrogenase (COG0460; EC 1.1.1.3): NL114_RS11600 (WP_254821081.1, 316 aa)
- MET2, Homoserine O-acetyltransferase (COG2021; EC 2.3.1.31): NL114_RS04550 (WP_254823615.1, 408 aa)
- MET17, O-acetylhomoserine sulfhydrylase (COG2873; EC 2.5.1.49): NL114_RS04015 (WP_254823510.1, 432 aa), NL114_RS04555 (WP_254823616.1, 450 aa)
- MetE, Methionine synthase II (cobalamin-independent) (COG0620; EC 2.1.1.14): NL114_RS17990 (WP_254822294.1, 336 aa), NL114_RS17995 (WP_254822295.1, 383 aa)
- MetK2, Archaeal S-adenosylmethionine synthetase (COG1812; EC 2.5.1.6): NL114_RS20050 (WP_254822689.1, 401 aa)
Not found in this genome: MetA (COG1897), MetC (COG0626), MetH1 (COG0646), MetH2 (COG1410), MetK (COG0192)
